A KEGG organism pathway
Organism: Arvicola amphibius (Eurasian water vole) (Eukaryotes > Animals > Mammals > Rodents)
Derived from the reference map by orthology, which does not show that the pathway is active here.

[Interactions and regulation (reference wiring, genes placed by orthology)]
- Vamp2 binds Stx4.
- Avp activates Avpr2.
- Avpr2 activates Gnas/119814944 [GNAS].
- Gnas/119814944 [GNAS] activates Adcy6/Adcy3/Adcy9.
- Adcy6/Adcy3/Adcy9 activates 3',5'-Cyclic AMP.
- 3',5'-Cyclic AMP activates Prkacb/Prkaca.
- Prkacb/Prkaca activates Arhgdib group (Arhgdib, Arhgdia, Arhgdig, 119813296 [ARHGDI]) and Creb1 group (Creb1, Creb3l4, Creb3l2, Creb3l1, Creb3l3, Creb3, Creb5).
- Prkacb/Prkaca activates Aqp2 by phosphorylation.
- Creb1 group induces expression of Aqp2.

[Genes]
- Avpr2 (119805513): arginine vasopressin receptor 2 [K04228]
- Prkacb (119800975): LOW QUALITY PROTEIN: cAMP-dependent protein kinase catalytic subunit beta [K04345; EC 2.7.11.11]
- Prkaca (119802004): cAMP-dependent protein kinase catalytic subunit alpha [K04345; EC 2.7.11.11]
- Gnas (119814107): guanine nucleotide-binding protein G(s) subunit alpha isoforms XLas isoform X1 [K04632]
- 119814944: guanine nucleotide-binding protein G(s) subunit alpha [K04632]
- Dctn1 (119806959): dynactin subunit 1 isoform X1 [K04648]
- Avp (119815546): arginine vasopressin [K05242]
- Creb1 (119820446): cyclic AMP-responsive element-binding protein 1 isoform X1 [K05870]
- Nsf (119812776): vesicle-fusing ATPase [K06027; EC 3.6.4.6]
- Rab5a (119822397): ras-related protein Rab-5A [K07887]
- Rab5b (119803471): ras-related protein Rab-5B [K07888]
- Rab5c (119812846): ras-related protein Rab-5C [K07889]
- Rab11a (119809549): ras-related protein Rab-11A [K07904]
- Rab11b (119817013): ras-related protein Rab-11B [K07905]
- Adcy3 (119807554): adenylate cyclase type 3 isoform X1 [K08043; EC 4.6.1.1]
- Adcy6 (119822579): adenylate cyclase type 6 isoform X1 [K08046; EC 4.6.1.1]
- Adcy9 (119811771): adenylate cyclase type 9 isoform X1 [K08049; EC 4.6.1.1]
- Creb5 (119807891): cyclic AMP-responsive element-binding protein 5 [K09047]
- Creb3l4 (119801303): cyclic AMP-responsive element-binding protein 3-like protein 4 [K09048]
- Creb3l2 (119806715): cyclic AMP-responsive element-binding protein 3-like protein 2 isoform X1 [K09048]
- Creb3l1 (119814789): cyclic AMP-responsive element-binding protein 3-like protein 1 isoform X1 [K09048]
- Creb3l3 (119821362): cyclic AMP-responsive element-binding protein 3-like protein 3 [K09048]
- Creb3 (119826298): cyclic AMP-responsive element-binding protein 3 [K09048]
- Aqp2 (119823449): aquaporin-2 [K09865]
- Aqp4 (119815008): aquaporin-4 [K09866]
- Aqp3 (119826429): aquaporin-3 [K09876]
- Dync1h1 (119818601): cytoplasmic dynein 1 heavy chain 1 [K10413]
- Dync2h1 (119810236): LOW QUALITY PROTEIN: cytoplasmic dynein 2 heavy chain 1 [K10414]
- Dync1i1 (119806776): cytoplasmic dynein 1 intermediate chain 1 [K10415]
- Dync1i2 (119819942): cytoplasmic dynein 1 intermediate chain 2 [K10415]
- Dync1li2 (119801947): cytoplasmic dynein 1 light intermediate chain 2 isoform X1 [K10416]
- Dync1li1 (119810247): cytoplasmic dynein 1 light intermediate chain 1 [K10416]
- Dync2li1 (119806964): cytoplasmic dynein 2 light intermediate chain 1 isoform X1 [K10417]
- Dynll2 (119812264): dynein light chain LC8-type [K10418]
- 119816249: dynein light chain LC8-type [K10418]
- Dynll1 (119824541): dynein light chain LC8-type [K10418]
- Dctn2 (119803284): dynactin subunit 2 isoform X1 [K10424]
- Dctn4 (119814483): dynactin subunit 4 [K10426]
- Dctn5 (119799732): dynactin subunit 5 [K10427]
- Dctn6 (119813426): dynactin subunit 6 [K10428]
- Arhgdib (119807006): Rho GDP-dissociation inhibitor [K12462]
- Arhgdia (119811368): Rho GDP-dissociation inhibitor [K12462]
- 119813296: Rho GDP-dissociation inhibitor [K12462]
- Arhgdig (119813431): Rho GDP-dissociation inhibitor [K12462]
- Stx4 (119823519): syntaxin 4 [K13502]
- Vamp2 (119812047): vesicle-associated membrane protein 2 [K13504]

This pathway is Vasopressin-regulated water reabsorption - Arvicola amphibius (Eurasian water vole).
KEGG pathway aamp04962
Class: Organismal Systems > Excretory system
